MapMan bin: Photosynthesis > photophosphorylation > chlororespiration > NADH dehydrogenase-like (NDH) complex > assembly and maintenance
Species: Brassica napus
Database: MapMan bin assignment (PLAZA 5.0)
Identifier: 1.1.8.1.6
Parent bin: Photosynthesis > photophosphorylation > chlororespiration > NADH dehydrogenase-like (NDH) complex
Child terms with annotated genes: Photosynthesis > photophosphorylation > chlororespiration > NADH dehydrogenase-like (NDH) complex > assembly and maintenance > ndhA-specific mRNA splicing factor (2); Photosynthesis > photophosphorylation > chlororespiration > NADH dehydrogenase-like (NDH) complex > assembly and maintenance > assembly factor (CRR9) (4); Photosynthesis > photophosphorylation > chlororespiration > NADH dehydrogenase-like (NDH) complex > assembly and maintenance > assembly factor (PQL3) (2); Photosynthesis > photophosphorylation > chlororespiration > NADH dehydrogenase-like (NDH) complex > assembly and maintenance > Cpn60 chaperonin heterodimer (20); Photosynthesis > photophosphorylation > chlororespiration > NADH dehydrogenase-like (NDH) complex > assembly and maintenance > assembly factor (CRR1) (2); Photosynthesis > photophosphorylation > chlororespiration > NADH dehydrogenase-like (NDH) complex > assembly and maintenance > assembly factor (CRR3) (2); Photosynthesis > photophosphorylation > chlororespiration > NADH dehydrogenase-like (NDH) complex > assembly and maintenance > assembly factor (CRR6) (2); Photosynthesis > photophosphorylation > chlororespiration > NADH dehydrogenase-like (NDH) complex > assembly and maintenance > assembly factor (CRR7) (2); Photosynthesis > photophosphorylation > chlororespiration > NADH dehydrogenase-like (NDH) complex > assembly and maintenance > assembly factor (NDF5) (2); Photosynthesis > photophosphorylation > chlororespiration > NADH dehydrogenase-like (NDH) complex > assembly and maintenance > assembly factor (CRR41) (2); Photosynthesis > photophosphorylation > chlororespiration > NADH dehydrogenase-like (NDH) complex > assembly and maintenance > assembly factor (CRR42) (3)

Photosynthesis > photophosphorylation > chlororespiration > NADH dehydrogenase-like (NDH) complex > assembly and maintenance > ndhA-specific mRNA splicing factor (2):
A05p10610, C04p13710

Photosynthesis > photophosphorylation > chlororespiration > NADH dehydrogenase-like (NDH) complex > assembly and maintenance > assembly factor (CRR9) (4):
- A03p52790
- C07p51220
- C01p15370
- A01p12760

Photosynthesis > photophosphorylation > chlororespiration > NADH dehydrogenase-like (NDH) complex > assembly and maintenance > assembly factor (PQL3) (2):
- C02p21930
- A02p13590

Photosynthesis > photophosphorylation > chlororespiration > NADH dehydrogenase-like (NDH) complex > assembly and maintenance > Cpn60 chaperonin heterodimer (20):
A02p05100, A03p13400, A03p26450, A03p38220, A04p21270, A05p17450, A07p12820, A07p18530, A08p00630, C02p10150, C03p15660, C03p31720, C03p46390, C03p46420, C03p92810, C04p23540, C04p57100, C06p16080, C07p19210, C09p48090

Photosynthesis > photophosphorylation > chlororespiration > NADH dehydrogenase-like (NDH) complex > assembly and maintenance > assembly factor (CRR1) (2):
- A03p15850
- C03p18520

Photosynthesis > photophosphorylation > chlororespiration > NADH dehydrogenase-like (NDH) complex > assembly and maintenance > assembly factor (CRR3) (2):
A02p32170, C02p49750

Photosynthesis > photophosphorylation > chlororespiration > NADH dehydrogenase-like (NDH) complex > assembly and maintenance > assembly factor (CRR6) (2):
A04p35120, C04p73020

Photosynthesis > photophosphorylation > chlororespiration > NADH dehydrogenase-like (NDH) complex > assembly and maintenance > assembly factor (CRR7) (2):
A04p15530 C04p49800

Photosynthesis > photophosphorylation > chlororespiration > NADH dehydrogenase-like (NDH) complex > assembly and maintenance > assembly factor (NDF5) (2):
A06p00210, C06p10350

Photosynthesis > photophosphorylation > chlororespiration > NADH dehydrogenase-like (NDH) complex > assembly and maintenance > assembly factor (CRR41) (2):
- A06p02680
- C06p06300

Photosynthesis > photophosphorylation > chlororespiration > NADH dehydrogenase-like (NDH) complex > assembly and maintenance > assembly factor (CRR42) (3):
- C03p11890
- C02p10530
- A03p10350
